CDP-diacylglycerol biosynthesis in Desulfuromusa kysingii

Class: Phospholipid metabolism. Proteins placed by automatic annotation (unreviewed entries).

Sub-pathway: CDP-diacylglycerol from sn-glycerol 3-phosphate
Step 2 of 3: 1-acylglycerol-3-phosphate O-acyltransferase (EC 2.3.1.51). Genes: SAMN05660420_00364 (A0A1H3VYM4)
  a 1-acyl-sn-glycero-3-phosphate + an acyl-CoA = a 1,2-diacyl-sn-glycero-3-phosphate + CoA [RHEA:19709]
Step 3 of 3: phosphatidate cytidylyltransferase (EC 2.7.7.41). Genes: SAMN05660420_01126 (A0A1H3Y9R3)
  a 1,2-diacyl-sn-glycero-3-phosphate + CTP + H(+) = a CDP-1,2-diacyl-sn-glycerol + diphosphate [RHEA:16229]
